Organism: Oryzias melastigma. Proteins placed by automatic annotation (unreviewed entries).

Member: 17beta-estradiol 17-dehydrogenase (EC 1.1.1.62). Genes: ENSOMEG00000014050.1 (A0A3B3CUQ5)
  17beta-estradiol + NADP(+) = estrone + NADPH + H(+) [RHEA:24616]
  17beta-estradiol + NAD(+) = estrone + NADH + H(+) [RHEA:24612]

Pathway: estrogen biosynthesis (steroid biosynthesis) in Oryzias melastigma.
